Pathway: Starch and sucrose metabolism - Sulfitobacter faviae
KEGG pathway sfav00500
Organism: Sulfitobacter faviae (Prokaryotes > Bacteria > Alphaproteobacteria > Sulfitobacter)
Projected from a reference pathway through KEGG orthologs, so not all of it need apply to this organism.
Class: Metabolism > Carbohydrate metabolism

[Reactions]
  D-Glucose 1-phosphate => UDP-glucose. UTP + D-Glucose 1-phosphate <=> Diphosphate + UDP-glucose (R00289, EC 2.7.7.9). Catalysed by UTP--glucose-1-phosphate uridylyltransferase: galU (PL335_00060).
  D-Glucose 1-phosphate <=> D-Glucose 6-phosphate (R08639, EC 5.4.2.2). Catalysed by phosphomannomutase / phosphoglucomutase: PL335_11015.
  D-Glucose => D-Glucose 6-phosphate. ATP + D-Glucose <=> ADP + D-Glucose 6-phosphate (R00299, EC 2.7.1.2). Catalysed by glucokinase: PL335_11210.
  D-Glucose 6-phosphate <=> D-Fructose 6-phosphate (R00771, EC 5.3.1.9). Catalysed by glucose-6-phosphate isomerase: pgi (PL335_07200).
  UDP-glucose + D-Glucose 6-phosphate => alpha,alpha'-Trehalose 6-phosphate. UDP-glucose + alpha-D-Glucose 6-phosphate <=> UDP + alpha,alpha'-Trehalose 6-phosphate (R02737, EC 2.4.1.15). Catalysed by trehalose 6-phosphate synthase: PL335_16165.
  alpha,alpha'-Trehalose 6-phosphate => alpha,alpha-Trehalose. alpha,alpha'-Trehalose 6-phosphate + H2O <=> alpha,alpha-Trehalose + Orthophosphate (R02778, EC 3.1.3.12). Catalysed by trehalose 6-phosphate phosphatase: otsB (PL335_16180).
  UDP-glucose => Sucrose 6'-phosphate. UDP-glucose + D-Fructose 6-phosphate <=> UDP + Sucrose 6'-phosphate (R00766, EC 2.4.1.14). Catalysed by sucrose-phosphate synthase: PL335_10905.
  D-Fructose => D-Fructose 6-phosphate. ATP + D-Fructose <=> ADP + D-Fructose 6-phosphate (R00760, EC 2.7.1.4). Catalysed by fructokinase: PL335_13335.
